EMBL GEMs Pseudoalteromonas ulvae TC14: Lysine metabolism
Organism: Pseudoalteromonas ulvae TC14
6 reactions and 4 genes.
The model file names no subsystems; reactions are grouped by the subsystem or pathway that their identifiers have in BiGG, VMH, KEGG or MetaCyc, so a group may be only a fragment of its pathway.

- L-Lysine + O2 → CO2 + H+ + H2O + 5-Aminopentanamide in the cytosol. Lysine oxygenase (EC 1.13.12.2), no gene assigned.
- H2O + 5-Aminopentanamide → 5-Aminopentanoate + Ammonia in the cytosol. APENTAMAH (EC 3.5.1.30), encoded by WP_086745630.1.
- 2-Oxoglutarate + 5-Aminopentanoate ⇌ L-Glutamate + 5-Oxopentanoate in the cytosol. 5-aminopentanoate:2-oxoglutarate aminotransferase (EC 2.6.1.48), no gene assigned.
- H2O + Nicotinamide adenine dinucleotide + 5-Oxopentanoate → 2 H+ + Nicotinamide adenine dinucleotide - reduced + Glutarate in the cytosol. Glutarate-semialdehyde:NAD+ oxidoreductase (EC 1.2.1.20), encoded by WP_009836930.1 or WP_086744599.1.
- ATP + Coenzyme A + Glutarate → ADP + Phosphate + Glutaryl-CoA in the cytosol. Glutaryl-CoA synthetase (EC 6.2.1.6), encoded by WP_086744970.1.
- Flavin adenine dinucleotide oxidized + H+ + Glutaryl-CoA → Crotonoyl-CoA + CO2 + Flavin adenine dinucleotide reduced in the cytosol. Glutaryl-CoA dehydrogenase (citosol) (EC 1.3.99.7), no gene assigned.

Genes: WP_086745630.1, WP_086744970.1, WP_009836930.1, WP_086744599.1